A KEGG organism pathway
Organism: Methylacidiphilum kamchatkense (Prokaryotes > Bacteria > Verrucomicrobiota > Methylacidiphilum)
Projected from a reference pathway through KEGG orthologs, so not all of it need apply to this organism.

Reactions
* Acetyl phosphate <=> Acetate. ATP + Acetate <=> ADP + Acetyl phosphate (R00315, EC 2.7.2.1). Catalysed by acetate kinase: kam1_1858.
* L-Cysteate => Taurine. L-Cysteate <=> Taurine + CO2 (R01682, EC 4.1.1.15). Catalysed by glutamate decarboxylase: kam1_139.
* L-Alanine <=> Pyruvate. L-Alanine + NAD+ + H2O <=> Pyruvate + Ammonia + NADH + H+ (R00396, EC 1.4.1.1). Catalysed by alanine dehydrogenase: kam1_1782.
* 3-Sulfino-L-alanine => Hypotaurine. 3-Sulfino-L-alanine <=> Hypotaurine + CO2 (R02466, EC 4.1.1.15). Catalysed by glutamate decarboxylase: kam1_139.

The pathway described above: Taurine and hypotaurine metabolism - Methylacidiphilum kamchatkense
KEGG pathway mkc00430
Class: Metabolism > Metabolism of other amino acids
